Organism: Nitrococcus mobilis Nb-231. Proteins placed by automatic annotation (unreviewed entries).

Sub-pathway: phosphatidylethanolamine from CDP-diacylglycerol
Step 2 of 2: phosphatidylserine decarboxylase (EC 4.1.1.65). Genes: psd (NB231_00900, A4BSZ1)
  a 1,2-diacyl-sn-glycero-3-phospho-L-serine + H(+) = a 1,2-diacyl-sn-glycero-3-phosphoethanolamine + CO2 [RHEA:20828]

Pathway: phosphatidylethanolamine biosynthesis (phospholipid metabolism) in Nitrococcus mobilis Nb-231.
